# Chromatin organisation > histone chaperone activities > HIRA histone chaperone complex > component UBN

Organism: Salvia bowleyana
Source: MapMan bin assignment (PLAZA 5.0)

Genes assigned to this bin (3):
- SalBow7G0800
- SalBow2G2699
- SalBow7G2753

Identifier: 12.2.3.2
Parent bin: Chromatin organisation > histone chaperone activities > HIRA histone chaperone complex
